Organism: Coffea canephora
Source: MapMan bin assignment (PLAZA 5.0)

Component (2):
Cc02_g28290, Cc02_g28310

Component (1):
Cc02_g22680

MapMan bin: RNA processing > RNA modification > adenosine deamination > TAD2-TAD3 tRNA adenosine deaminase complex
Identifier: 16.5.1.2
Parent bin: RNA processing > RNA modification > adenosine deamination
Child terms with annotated genes: RNA processing > RNA modification > adenosine deamination > TAD2-TAD3 tRNA adenosine deaminase complex > component TAD2 (2); RNA processing > RNA modification > adenosine deamination > TAD2-TAD3 tRNA adenosine deaminase complex > component TAD3 (1)
